Fatty acid biosynthesis in Companilactobacillus nuruki

Class: Lipid metabolism. Proteins placed by automatic annotation (unreviewed entries).

Member: beta-ketoacyl-[acyl-carrier-protein] synthase III (EC 2.3.1.180). Genes: fabH (CBP76_02575, A0A2N7AWA8)
  malonyl-[ACP] + acetyl-CoA + H(+) = 3-oxobutanoyl-[ACP] + CO2 + CoA [RHEA:12080]
Member: beta-ketoacyl-[acyl-carrier-protein] synthase I (EC 2.3.1.41); beta-ketoacyl-[acyl-carrier-protein] synthase II (EC 2.3.1.179). Genes: fabF (CBP76_02560, A0A2N7AWA7)
  a fatty acyl-[ACP] + malonyl-[ACP] + H(+) = a 3-oxoacyl-[ACP] + holo-[ACP] + CO2 [RHEA:22836]
  (9Z)-hexadecenoyl-[ACP] + malonyl-[ACP] + H(+) = 3-oxo-(11Z)-octadecenoyl-[ACP] + holo-[ACP] + CO2 [RHEA:55040]
Other members. Genes: CBP76_02555 (A0A2N7AWA4), acpP (CBP76_02520, A0A2N7AWA6), acpP (CBP76_01390, A0A2N7AX92)
